DTDP-L-rhamnose biosynthesis in Thermogutta terrifontis

Class: Carbohydrate biosynthesis. Proteins placed by automatic annotation (unreviewed entries).

Member: dTDP-4-dehydrorhamnose reductase (EC 1.1.1.133). Genes: THTE_1648 (A0A286RE64)
  dTDP-beta-L-rhamnose + NADP(+) = dTDP-4-dehydro-beta-L-rhamnose + NADPH + H(+) [RHEA:21796]
